A KEGG organism pathway
Organism: Achromobacter spanius (Prokaryotes > Bacteria > Betaproteobacteria > Achromobacter)
Projected from a reference pathway through KEGG orthologs, so not all of it need apply to this organism.

## Reaction sequence 1
Step 1: GTP => Formamidopyrimidine nucleoside triphosphate. GTP + H2O <=> Formamidopyrimidine nucleoside triphosphate (R00428, EC 3.5.4.16). Catalysed by GTP cyclohydrolase IB: CVS48_27010.
Step 2: Formamidopyrimidine nucleoside triphosphate => 2,5-Diaminopyrimidine nucleoside triphosphate. Formamidopyrimidine nucleoside triphosphate + H2O <=> 2,5-Diaminopyrimidine nucleoside triphosphate + Formate (R05046, EC 3.5.4.16). Catalysed by GTP cyclohydrolase IB: CVS48_27010.
Step 3: 2,5-Diaminopyrimidine nucleoside triphosphate <=> 2,5-Diamino-6-(5'-triphosphoryl-3',4'-trihydroxy-2'-oxopentyl)-amino-4-oxopyrimidine (R05048, EC 3.5.4.16). Catalysed by GTP cyclohydrolase IB: CVS48_27010.
Step 4: 2,5-Diamino-6-(5'-triphosphoryl-3',4'-trihydroxy-2'-oxopentyl)-amino-4-oxopyrimidine => 7,8-Dihydroneopterin 3'-triphosphate. 7,8-Dihydroneopterin 3'-triphosphate + H2O <=> 2,5-Diamino-6-(5'-triphosphoryl-3',4'-trihydroxy-2'-oxopentyl)-amino-4-oxopyrimidine (R04639, EC 3.5.4.16). Catalysed by GTP cyclohydrolase IB: CVS48_27010.
Step 5: 7,8-Dihydroneopterin 3'-triphosphate => 6-Carboxy-5,6,7,8-tetrahydropterin. 7,8-Dihydroneopterin 3'-triphosphate + H2O <=> 6-Carboxy-5,6,7,8-tetrahydropterin + Acetaldehyde + Triphosphate (R09959, EC 4.1.2.50). Catalysed by 6-pyruvoyltetrahydropterin/6-carboxytetrahydropterin synthase: queD (CVS48_20140).
Step 6: 6-Carboxy-5,6,7,8-tetrahydropterin => 7-Carboxy-7-carbaguanine. 6-Carboxy-5,6,7,8-tetrahydropterin <=> 7-Carboxy-7-carbaguanine + Ammonia (R10002, EC 4.3.99.3). Catalysed by 7-carboxy-7-deazaguanine synthase: queE (CVS48_20135).
Step 7: 7-Carboxy-7-carbaguanine => 7-Cyano-7-carbaguanine. 2 ATP + Ammonia + 7-Carboxy-7-carbaguanine <=> 2 AMP + 2 Diphosphate + 7-Cyano-7-carbaguanine (R09978, EC 6.3.4.20). Catalysed by 7-cyano-7-deazaguanine synthase: queC (CVS48_09235).
Step 8: 7-Cyano-7-carbaguanine => 7-Aminomethyl-7-carbaguanine. 7-Aminomethyl-7-carbaguanine + 2 NADP+ <=> 7-Cyano-7-carbaguanine + 2 NADPH + 2 H+ (R07605, EC 1.7.1.13). Catalysed by 7-cyano-7-deazaguanine reductase: queF (CVS48_23220).

## Reaction sequence 2
Step 1: GTP => (8S)-3',8-Cyclo-7,8-dihydroguanosine 5'-triphosphate. GTP + S-Adenosyl-L-methionine + Reduced acceptor <=> (8S)-3',8-Cyclo-7,8-dihydroguanosine 5'-triphosphate + 5'-Deoxyadenosine + L-Methionine + Acceptor (R09394, EC 4.1.99.22). Catalysed by GTP 3',8-cyclase: moaA (CVS48_12840).
Step 2: (8S)-3',8-Cyclo-7,8-dihydroguanosine 5'-triphosphate => Precursor Z. (8S)-3',8-Cyclo-7,8-dihydroguanosine 5'-triphosphate + H2O <=> Precursor Z + Diphosphate (R11372, EC 4.6.1.17). Catalysed by cyclic pyranopterin monophosphate synthase: moaC (CVS48_12870).
Step 3: Precursor Z => Molybdopterin. Precursor Z + 2 Thiocarboxy-[sulfur-carrier protein] <=> Molybdopterin + 2 Sulfur-carrier protein (R09395, EC 2.8.1.12). Catalysed by molybdopterin synthase catalytic subunit: CVS48_12860.
Step 4: Molybdopterin => Adenylated molybdopterin. ATP + Molybdopterin <=> Diphosphate + Adenylated molybdopterin (R09726, EC 2.7.7.75). Catalysed by molybdopterin adenylyltransferase: moaB (CVS48_12855); molybdopterin adenylyltransferase: CVS48_13215.
Step 5: Adenylated molybdopterin => Molybdoenzyme molybdenum cofactor. Adenylated molybdopterin + Molybdate <=> Molybdoenzyme molybdenum cofactor + AMP + H2O (R09735, EC 2.10.1.1). Catalysed by molybdopterin molybdotransferase: CVS48_12850.

## Reaction sequence 3 (genes listed for only part of it)
Step 1: GTP => Formamidopyrimidine nucleoside triphosphate. Reaction R00428 (CVS48_27010), as in step 1 of reaction sequence 1.
Step 2: Formamidopyrimidine nucleoside triphosphate => 2,5-Diaminopyrimidine nucleoside triphosphate. Reaction R05046 (CVS48_27010), as in step 2 of reaction sequence 1.
Step 3: 2,5-Diaminopyrimidine nucleoside triphosphate => 2,5-Diamino-6-(5'-triphosphoryl-3',4'-trihydroxy-2'-oxopentyl)-amino-4-oxopyrimidine. Reaction R05048 (CVS48_27010), as in step 3 of reaction sequence 1.
Step 4: 2,5-Diamino-6-(5'-triphosphoryl-3',4'-trihydroxy-2'-oxopentyl)-amino-4-oxopyrimidine => 7,8-Dihydroneopterin 3'-triphosphate. Reaction R04639 (CVS48_27010), as in step 4 of reaction sequence 1.
Step 5: 7,8-Dihydroneopterin 3'-triphosphate => Dihydroneopterin phosphate. Reaction R04638. No gene is listed for this step.
Step 6: Dihydroneopterin phosphate => 7,8-Dihydroneopterin. Reaction R04621. No gene is listed for this step.
Step 7: 7,8-Dihydroneopterin => 6-(Hydroxymethyl)-7,8-dihydropterin. 7,8-Dihydroneopterin <=> Glycolaldehyde + 6-(Hydroxymethyl)-7,8-dihydropterin (R03504, EC 4.1.2.25). Catalysed by 7,8-dihydroneopterin aldolase/epimerase/oxygenase: folB (CVS48_04190).
Step 8: 6-(Hydroxymethyl)-7,8-dihydropterin => 6-Hydroxymethyl-7,8-dihydropterin diphosphate. ATP + 6-(Hydroxymethyl)-7,8-dihydropterin <=> AMP + 6-Hydroxymethyl-7,8-dihydropterin diphosphate (R03503, EC 2.7.6.3). Catalysed by 2-amino-4-hydroxy-6-hydroxymethyldihydropteridine diphosphokinase: CVS48_01840.
Step 9: From the product of step 7: 6-(Hydroxymethyl)-7,8-dihydropterin => Dihydropteroate. 6-(Hydroxymethyl)-7,8-dihydropterin + 4-Aminobenzoate <=> Dihydropteroate + H2O (R03066, EC 2.5.1.15). Catalysed by dihydropteroate synthase: folP (CVS48_13860).
Step 10: From the product of step 8: 6-Hydroxymethyl-7,8-dihydropterin diphosphate => Dihydropteroate. 6-Hydroxymethyl-7,8-dihydropterin diphosphate + 4-Aminobenzoate <=> Diphosphate + Dihydropteroate (R03067, EC 2.5.1.15). Catalysed by dihydropteroate synthase: folP.
Step 11: Dihydropteroate => Dihydrofolate. ATP + Dihydropteroate + L-Glutamate <=> ADP + Orthophosphate + Dihydrofolate (R02237, EC 6.3.2.12, 6.3.2.17). Catalysed by dihydrofolate synthase / folylpolyglutamate synthase: CVS48_17070.
Step 12: Dihydrofolate <=> Tetrahydrofolate. Tetrahydrofolate + NAD+ <=> Dihydrofolate + NADH + H+ (R00936, EC 1.5.1.3). Catalysed by dihydrofolate reductase: CVS48_10650. Alternatively: Tetrahydrofolate + NADP+ <=> Dihydrofolate + NADPH + H+ (R00939, EC 1.5.1.3). Catalysed by dihydrofolate reductase: CVS48_10650.

## Further reactions
  GTP => 2,5-Diamino-6-(5-phospho-D-ribosylamino)pyrimidin-4(3H)-one. GTP + 4 H2O <=> Formate + 2,5-Diamino-6-(5-phospho-D-ribosylamino)pyrimidin-4(3H)-one + 2 Orthophosphate (R00425, EC 3.5.4.25). Catalysed by 3,4-dihydroxy 2-butanone 4-phosphate synthase / GTP cyclohydrolase II: ribB (CVS48_11025).
  7,8-Dihydroneopterin 3'-triphosphate => 6-Pyruvoyltetrahydropterin. 7,8-Dihydroneopterin 3'-triphosphate <=> 6-Pyruvoyltetrahydropterin + Triphosphate (R04286, EC 4.2.3.12). Catalysed by 6-pyruvoyltetrahydropterin/6-carboxytetrahydropterin synthase: queD.
  7,8-Dihydroneopterin => 7,8-Dihydroxanthopterin. 7,8-Dihydroneopterin + Oxygen <=> 7,8-Dihydroxanthopterin + Formate + Glycolaldehyde (R11037, EC 1.13.11.81). Catalysed by 7,8-dihydroneopterin aldolase/epimerase/oxygenase: folB.
  7,8-Dihydroneopterin <=> 7,8-Dihydromonapterin (R11073, EC 5.1.99.8). Catalysed by 7,8-dihydroneopterin aldolase/epimerase/oxygenase: folB.
  Dihydrofolate <=> Folate. Dihydrofolate + NAD+ <=> Folate + NADH + H+ (R02235, EC 1.5.1.3). Catalysed by dihydrofolate reductase: CVS48_10650.
  Folate => Tetrahydrofolate. Tetrahydrofolate + 2 NAD+ <=> Folate + 2 NADH + 2 H+ (R00937, EC 1.5.1.3). Catalysed by dihydrofolate reductase: CVS48_10650.
  Tetrahydrofolate <=> THF-L-glutamate. ATP + Tetrahydrofolate + L-Glutamate <=> ADP + Orthophosphate + THF-L-glutamate (R00942, EC 6.3.2.17). Catalysed by dihydrofolate synthase / folylpolyglutamate synthase: CVS48_17070.
  Folate => Tetrahydrofolate. Tetrahydrofolate + 2 NADP+ <=> Folate + 2 NADPH + 2 H+ (R00940, EC 1.5.1.3). Catalysed by dihydrofolate reductase: CVS48_10650.
  Dihydrofolate <=> Folate. Dihydrofolate + NADP+ <=> Folate + NADPH + H+ (R02236, EC 1.5.1.3). Catalysed by dihydrofolate reductase: CVS48_10650.
  4a-Hydroxytetrahydrobiopterin => Dihydrobiopterin. 4a-Hydroxytetrahydrobiopterin <=> Dihydrobiopterin + H2O (R04734, EC 4.2.1.96). Catalysed by 4a-hydroxytetrahydrobiopterin dehydratase: CVS48_02050.
  7,8-Dihydrobiopterin => Tetrahydrobiopterin. Tetrahydrobiopterin + NADP+ <=> 7,8-Dihydrobiopterin + NADPH + H+ (R11765, EC 1.5.1.3). Catalysed by dihydrofolate reductase: CVS48_10650.
  Molybdoenzyme molybdenum cofactor => Guanylyl molybdenum cofactor. Molybdoenzyme molybdenum cofactor + GTP <=> Guanylyl molybdenum cofactor + Diphosphate (R11581, EC 2.7.7.77). Catalysed by molybdenum cofactor guanylyltransferase: mobA (CVS48_12845).
  Molybdoenzyme molybdenum cofactor => Cytidylyl molybdenum cofactor. Molybdoenzyme molybdenum cofactor + CTP <=> Cytidylyl molybdenum cofactor + Diphosphate (R11582, EC 2.7.7.76). Catalysed by molybdenum cofactor cytidylyltransferase: CVS48_25095.
  Chorismate => 4-Amino-4-deoxychorismate. Chorismate + L-Glutamine <=> 4-Amino-4-deoxychorismate + L-Glutamate (R01716, EC 2.6.1.85). Catalysed by para-aminobenzoate synthetase component I: pabB (CVS48_01660).
  4-Amino-4-deoxychorismate => 4-Aminobenzoate. 4-Amino-4-deoxychorismate <=> 4-Aminobenzoate + Pyruvate (R05553, EC 4.1.3.38). Catalysed by 4-amino-4-deoxychorismate lyase: CVS48_01670.
  THF-polyglutamate <=> THF-polyglutamate. ATP + THF-polyglutamate(n) + L-Glutamate <=> ADP + Orthophosphate + THF-polyglutamate(n+1) (R04241, EC 6.3.2.17). Catalysed by dihydrofolate synthase / folylpolyglutamate synthase: CVS48_17070.

Name of this pathway: Folate biosynthesis - Achromobacter spanius
KEGG pathway asw00790
Class: Metabolism > Metabolism of cofactors and vitamins

## Modules complete in this genome
  Molybdenum cofactor biosynthesis, GTP => molybdenum cofactor (M00880)
  PreQ1 biosynthesis, GTP => 7-Aminomethyl-7-deazaguanine (M00988)
